molybdenum cofactor biosynthesis in Hypericibacter adhaerens
Subsystem of Hypericibacter-adhaerens (paromita98/RECONSTRUCTION-OF-GENOME-SCALE-METABOLIC-MODEL), a genome-scale metabolic model of Hypericibacter adhaerens. It holds 3 reactions and 21 genes.

1. ATP phosphohydrolase (protein-secreting), EC 7.1.2.2, 3.6.3.14
   H2O + ATP => Phosphate + H+ + ADP  (cytosol)
   Genes: NZ_CP042582_1_5217949_5216423 or NZ_CP042582_1_1174458_1175528 or NZ_CP042582_1_1185364_1184279 or NZ_CP042582_1_1493488_1494483 or NZ_CP042582_1_2163517_2164590 or NZ_CP042582_1_2177406_2176384 or NZ_CP042582_1_2292031_2292870 or NZ_CP042582_1_2459916_2458855 or NZ_CP042582_1_2898009_2897002 or NZ_CP042582_1_3239736_3238672 or NZ_CP042582_1_3393399_3392464 or NZ_CP042582_1_3405335_3406087 or NZ_CP042582_1_4635718_4634663 or NZ_CP042582_1_4856798_4857874 or NZ_CP042582_1_5208186_5207281 or NZ_CP042582_1_5802232_5801198

2. ABC-type manganese permease complex, EC 3.6.3.35, 3.A.1.15.-, 7.2.2.c
   H2O [cytosol] + ATP [cytosol] + Mn2+ [extracellular space] => Phosphate [cytosol] + H+ [cytosol] + ADP [cytosol] + Mn2+ [cytosol]
   Genes: NZ_CP042582_1_2898009_2897002 or NZ_CP042582_1_3371265_3372563 or NZ_CP042582_1_5130982_5133183 or NZ_CP042582_1_5811891_5812727 or NZ_CP042582_1_658323_655681

3. ATP phosphohydrolase (molybdate-importing), EC 7.3.2.5, 3.6.3.29, 3.6.3.35
   H2O [cytosol] + ATP [cytosol] + Molybdate [extracellular space] => Phosphate [cytosol] + H+ [cytosol] + ADP [cytosol] + Molybdate [cytosol]
   Genes: NZ_CP042582_1_1211346_1210375 or NZ_CP042582_1_2177406_2176384 or NZ_CP042582_1_2898009_2897002

Genes: NZ_CP042582_1_5217949_5216423, NZ_CP042582_1_1174458_1175528, NZ_CP042582_1_1185364_1184279, NZ_CP042582_1_1493488_1494483, NZ_CP042582_1_2163517_2164590, NZ_CP042582_1_2177406_2176384, NZ_CP042582_1_2292031_2292870, NZ_CP042582_1_2459916_2458855, NZ_CP042582_1_2898009_2897002, NZ_CP042582_1_3239736_3238672, NZ_CP042582_1_3393399_3392464, NZ_CP042582_1_3405335_3406087, NZ_CP042582_1_4635718_4634663, NZ_CP042582_1_4856798_4857874, NZ_CP042582_1_5208186_5207281, NZ_CP042582_1_5802232_5801198, NZ_CP042582_1_3371265_3372563, NZ_CP042582_1_5130982_5133183, NZ_CP042582_1_5811891_5812727, NZ_CP042582_1_658323_655681, NZ_CP042582_1_1211346_1210375